Biotin metabolism - Muribaculum intestinale
KEGG pathway pary00780
Organism: Muribaculum intestinale (Prokaryotes > Bacteria > Bacteroidota > Muribaculum)
Projected from a reference pathway through KEGG orthologs, so not all of it need apply to this organism.
Class: Metabolism > Metabolism of cofactors and vitamins

Biotin (vitamin H or vitamin B7) is the essential cofactor of biotin-dependent carboxylases, such as pyruvate carboxylase and acetyl-CoA carboxylase. Mammals cannot synthesize biotin, while in bacteria, fungi, and plants it is synthesized from pimelate thioester through different pathways. In E. coli and many organisms, pimelate thioester is derived from malonyl-ACP. The pathway starts with the methylation to malonyl-ACP methyl ester, followed by the fatty acid chain elongation cycle to form pimeloyl-ACP methyl ester, which is then demethylated to form pimeloyl-ACP. Pimeloyl-ACP is converted to biotin through the final four steps in the biotin bicyclic ring assembly, which are conserved among biotin-producing organisms. In B. subtilis, biotin is derived from pimeloyl-ACP formed by oxidative cleavage of long-chain acyl-ACPs. Some bacteria synthesize biotin from pimeloyl-CoA derived from pimelate. Biotin is covalently attached to biotin-dependent carboxylase by biotin protein ligase, also known as holocarboxylase synthase in mammals, to form an active holocarboxylase. After degradation of the biotinylated carboxylase into biocytin, it is further degraded by biotinidase to release free biotin, which is recycled in holocarboxylase synthesis. Biotin is catabolized by beta-oxidation of the valeric acid side chain or oxidation of sulfur in the heterocyclic ring.

## Pimeloyl-ACP biosynthesis, BioC-BioH pathway, malonyl-ACP => pimeloyl-ACP (module M00572, complete in this genome)
1) Malonyl-[acyl-carrier protein] => Malonyl-[acp] methyl ester. S-Adenosyl-L-methionine + Malonyl-[acyl-carrier protein] <=> S-Adenosyl-L-homocysteine + Malonyl-[acp] methyl ester (R09543, EC 2.1.1.197). Catalysed by malonyl-CoA O-methyltransferase: A4V02_07045.
2) Malonyl-[acp] methyl ester => 3-Ketoglutaryl-[acp] methyl ester. Malonyl-[acp] methyl ester + Malonyl-[acyl-carrier protein] <=> 3-Ketoglutaryl-[acp] methyl ester + CO2 + Acyl-carrier protein (R10115, EC 2.3.1.179, 2.3.1.41). Catalysed by 3-oxoacyl-[acyl-carrier-protein] synthase I: A4V02_06270; 3-oxoacyl-[acyl-carrier-protein] synthase II: A4V02_06315, A4V02_10265.
3) 3-Ketoglutaryl-[acp] methyl ester => 3-Hydroxyglutaryl-[acp] methyl ester. 3-Ketoglutaryl-[acp] methyl ester + NADPH + H+ <=> 3-Hydroxyglutaryl-[acp] methyl ester + NADP+ (R10116, EC 1.1.1.100). Catalysed by 3-oxoacyl-[acyl-carrier protein] reductase: A4V02_06265, A4V02_08750.
4) 3-Hydroxyglutaryl-[acp] methyl ester => Enoylglutaryl-[acp] methyl ester. 3-Hydroxyglutaryl-[acp] methyl ester <=> Enoylglutaryl-[acp] methyl ester + H2O (R10117, EC 4.2.1.59). Catalysed by 3-hydroxyacyl-[acyl-carrier-protein] dehydratase: A4V02_06335.
5) Enoylglutaryl-[acp] methyl ester => Glutaryl-[acp] methyl ester. Enoylglutaryl-[acp] methyl ester + NADPH + H+ <=> Glutaryl-[acp] methyl ester + NADP+ (R10118, EC 1.3.1.10). Catalysed by enoyl-[acyl-carrier protein] reductase I: A4V02_07315.
6) Glutaryl-[acp] methyl ester => 3-Ketopimeloyl-[acp] methyl ester. Glutaryl-[acp] methyl ester + Malonyl-[acyl-carrier protein] <=> 3-Ketopimeloyl-[acp] methyl ester + CO2 + Acyl-carrier protein (R10119, EC 2.3.1.179, 2.3.1.41). Catalysed by 3-oxoacyl-[acyl-carrier-protein] synthase I: A4V02_06270; 3-oxoacyl-[acyl-carrier-protein] synthase II: A4V02_06315, A4V02_10265.
7) 3-Ketopimeloyl-[acp] methyl ester => 3-Hydroxypimeloyl-[acp] methyl ester. 3-Ketopimeloyl-[acp] methyl ester + NADPH + H+ <=> 3-Hydroxypimeloyl-[acp] methyl ester + NADP+ (R10120, EC 1.1.1.100). Catalysed by 3-oxoacyl-[acyl-carrier protein] reductase: A4V02_06265, A4V02_08750.
8) 3-Hydroxypimeloyl-[acp] methyl ester => Enoylpimeloyl-[acp] methyl ester. 3-Hydroxypimeloyl-[acp] methyl ester <=> Enoylpimeloyl-[acp] methyl ester + H2O (R10121, EC 4.2.1.59). Catalysed by 3-hydroxyacyl-[acyl-carrier-protein] dehydratase: A4V02_06335.
9) Enoylpimeloyl-[acp] methyl ester => Pimeloyl-[acyl-carrier protein] methyl ester. Enoylpimeloyl-[acp] methyl ester + NADPH + H+ <=> Pimeloyl-[acyl-carrier protein] methyl ester + NADP+ (R10122, EC 1.3.1.10). Catalysed by enoyl-[acyl-carrier protein] reductase I: A4V02_07315.
10) Pimeloyl-[acyl-carrier protein] methyl ester => Pimeloyl-[acyl-carrier protein]. Reaction R09725. No gene is listed for this step.

## Biotin biosynthesis, pimeloyl-ACP/CoA => biotin (module M00123, complete in this genome)
1) Pimeloyl-[acyl-carrier protein] => 8-Amino-7-oxononanoate. Pimeloyl-[acyl-carrier protein] + L-Alanine <=> 8-Amino-7-oxononanoate + Acyl-carrier protein + CO2 (R10124, EC 2.3.1.47). Catalysed by 8-amino-7-oxononanoate synthase: A4V02_07040.
2) New starting compound: Pimeloyl-CoA => 8-Amino-7-oxononanoate. Pimeloyl-CoA + L-Alanine <=> 8-Amino-7-oxononanoate + CoA + CO2 (R03210, EC 2.3.1.47). Catalysed by 8-amino-7-oxononanoate synthase: A4V02_07040.
3) 8-Amino-7-oxononanoate => 7,8-Diaminononanoate. S-Adenosyl-L-methionine + 8-Amino-7-oxononanoate <=> S-Adenosyl-4-methylthio-2-oxobutanoate + 7,8-Diaminononanoate (R03231, EC 2.6.1.62). Catalysed by adenosylmethionine---8-amino-7-oxononanoate aminotransferase: A4V02_08540.
4) 7,8-Diaminononanoate => Dethiobiotin. ATP + 7,8-Diaminononanoate + CO2 <=> ADP + Orthophosphate + Dethiobiotin (R03182, EC 6.3.3.3). Catalysed by dethiobiotin synthetase: A4V02_07050.
5) Dethiobiotin => Biotin. Dethiobiotin + Sulfur donor + 2 S-Adenosyl-L-methionine + 2 e- + 2 H+ <=> Biotin + 2 L-Methionine + 2 5'-Deoxyadenosine (R01078, EC 2.8.1.6). Catalysed by biotin synthase: A4V02_10090.

## Further reactions
8-Amino-7-(carboxyamino)nonanoate => Dethiobiotin. 8-Amino-7-(carboxyamino)nonanoate + ATP <=> Dethiobiotin + ADP + Orthophosphate (R12934, EC 6.3.3.3). Catalysed by dethiobiotin synthetase: A4V02_07050.
Biotin => Biotinyl-5'-AMP. ATP + Biotin <=> Diphosphate + Biotinyl-5'-AMP (R01074, EC 6.3.4.15). Catalysed by BirA family transcriptional regulator, biotin operon repressor / biotin---[acetyl-CoA-carboxylase] ligase: A4V02_09525.
Biotinyl-5'-AMP => Holo-[carboxylase]. Biotinyl-5'-AMP + Apo-[carboxylase] <=> AMP + Holo-[carboxylase] (R05145, EC 6.3.4.15). Catalysed by BirA family transcriptional regulator, biotin operon repressor / biotin---[acetyl-CoA-carboxylase] ligase: A4V02_09525.

## Other genes on the map
A4V02_10345: 8-amino-7-oxononanoate synthase [K00654; EC 2.3.1.50]

## Modules complete in this genome
Biotin biosynthesis, pimeloyl-ACP/CoA => biotin (M00123)
Pimeloyl-ACP biosynthesis, BioC-BioH pathway, malonyl-ACP => pimeloyl-ACP (M00572)
